L-valine biosynthesis in Planotetraspora phitsanulokensis

Class: Amino-acid biosynthesis. Proteins placed by automatic annotation (unreviewed entries).

Sub-pathway: L-valine from pyruvate
Step 1 of 4: acetolactate synthase (EC 2.2.1.6). Genes: ilvB_2 (Pph01_51810, A0A8J3U7T4), ilvH (Pph01_51800, A0A8J3XFX4)
  2 pyruvate + H(+) = (2S)-2-acetolactate + CO2 [RHEA:25249]
Step 2 of 4: ketol-acid reductoisomerase (NADP(+)) (EC 1.1.1.86); ketol-acid reductoisomerase [NAD(P)(+)] (EC 1.1.1.383). Genes: ilvC1 (Pph01_51790, A0A8J3XHQ4)
  (2R)-2,3-dihydroxy-3-methylbutanoate + NADP(+) = (2S)-2-acetolactate + NADPH + H(+) [RHEA:22068]
  (2R,3R)-2,3-dihydroxy-3-methylpentanoate + NADP(+) = (S)-2-ethyl-2-hydroxy-3-oxobutanoate + NADPH + H(+) [RHEA:13493]
Step 3 of 4: dihydroxy-acid dehydratase (EC 4.2.1.9). Genes: ilvD (Pph01_54000, A0A8J3U936)
  (2R,3R)-2,3-dihydroxy-3-methylpentanoate = (S)-3-methyl-2-oxopentanoate + H2O [RHEA:27694]
  (2R)-2,3-dihydroxy-3-methylbutanoate = 3-methyl-2-oxobutanoate + H2O [RHEA:24809]
Step 4 of 4: branched-chain-amino-acid transaminase (EC 2.6.1.42). Genes: ilvE_2 (Pph01_61890, A0A8J3UAV0)
  L-leucine + 2-oxoglutarate = 4-methyl-2-oxopentanoate + L-glutamate [RHEA:18321]
  L-isoleucine + 2-oxoglutarate = (S)-3-methyl-2-oxopentanoate + L-glutamate [RHEA:24801]
  L-valine + 2-oxoglutarate = 3-methyl-2-oxobutanoate + L-glutamate [RHEA:24813]
Step 4 of 4: branched-chain-amino-acid transaminase (EC 2.6.1.42). Genes: ilvE_1 (Pph01_51620, A0A8J3XGJ0)
  L-isoleucine + 2-oxoglutarate = (S)-3-methyl-2-oxopentanoate + L-glutamate [RHEA:24801]
  L-valine + 2-oxoglutarate = 3-methyl-2-oxobutanoate + L-glutamate [RHEA:24813]
  L-leucine + 2-oxoglutarate = 4-methyl-2-oxopentanoate + L-glutamate [RHEA:18321]
